A KEGG organism pathway
Organism: Phascolarctos cinereus (koala) (Eukaryotes > Animals > Mammals > other Metatheria)
Genes are placed on KEGG's reference pathway by orthology. The organism may not use every step.

Reactions
- Succinate + Quinone => Fumarate + Hydroquinone. Quinone + Succinate <=> Hydroquinone + Fumarate (R02164, EC 1.3.5.1). Catalysed by succinate dehydrogenase (ubiquinone) flavoprotein subunit: SDHA (110207921); succinate dehydrogenase (ubiquinone) iron-sulfur subunit: SDHB (110198439); succinate dehydrogenase (ubiquinone) cytochrome b560 subunit: SDHC (110197971).
- Ubiquinone + NADH + H+ => Ubiquinol + NAD+. Ubiquinone + NADH + H+ + 4 H+ <=> Ubiquinol + NAD+ + 4 H+ (R11945, EC 7.1.1.2). Catalysed by NADH-ubiquinone oxidoreductase chain 1: ND1 (4108302); NADH-ubiquinone oxidoreductase chain 2: ND2 (4108303); NADH-ubiquinone oxidoreductase chain 3: ND3 (4108304); NADH-ubiquinone oxidoreductase chain 4: ND4 (4108305); NADH-ubiquinone oxidoreductase chain 4L: ND4L (4108306); NADH-ubiquinone oxidoreductase chain 5: ND5 (4108300); NADH-ubiquinone oxidoreductase chain 6: ND6 (4108301); NADH dehydrogenase (ubiquinone) Fe-S protein 1: NDUFS1 (110198504); NADH dehydrogenase (ubiquinone) Fe-S protein 2: NDUFS2 (110197936); NADH dehydrogenase (ubiquinone) Fe-S protein 3: NDUFS3 (110224032); NADH dehydrogenase (ubiquinone) Fe-S protein 7: NDUFS7 (110223462); NADH dehydrogenase (ubiquinone) Fe-S protein 8: NDUFS8 (110195346); NADH dehydrogenase (ubiquinone) flavoprotein 1: NDUFV1 (110195468); NADH dehydrogenase (ubiquinone) flavoprotein 2: NDUFV2 (110207769).
- Ubiquinone + Succinate <=> Ubiquinol + Fumarate (R13223, EC 1.3.5.1). Catalysed by succinate dehydrogenase (ubiquinone) flavoprotein subunit: SDHA; succinate dehydrogenase (ubiquinone) iron-sulfur subunit: SDHB.

Other genes on the map
- COX7B (110193034): cytochrome c oxidase subunit 7b [K02271]
- NDUFB9 (110193323): NADH dehydrogenase [ubiquinone] 1 beta subcomplex subunit 9 [K03965]
- ATP5F1C (110193350): ATP synthase subunit gamma, mitochondrial isoform X1 [K02136]
- ATP4B (110193383): potassium-transporting ATPase subunit beta [K01543; EC 7.2.2.19]
- UQCRC2 (110193476): ubiquinol-cytochrome c reductase core subunit 2 [K00415]
- COX10 (110193949): heme o synthase [K02257; EC 2.5.1.141]
- ATP5MC2 (110194079): ATP synthase F(0) complex subunit C2, mitochondrial isoform X1 [K02128]
- NDUFA5 (110194181): NADH dehydrogenase [ubiquinone] 1 alpha subcomplex subunit 5 [K03949]
- NDUFB8 (110194368): NADH dehydrogenase [ubiquinone] 1 beta subcomplex subunit 8, mitochondrial isoform X1 [K03964]
- NDUFC1 (110194911): NADH dehydrogenase [ubiquinone] 1 subunit C1, mitochondrial [K03967]
- NDUFA8 (110194955): NADH dehydrogenase [ubiquinone] 1 alpha subcomplex subunit 8 [K03952]
- TCIRG1 (110195437): V-type proton ATPase 116 kDa subunit a [K02154]
- LOC110195855 (110195855): non-gastric H+/K+-exchanging ATPase [K01544; EC 7.2.2.19]
- LOC110195856 (110195856): non-gastric H+/K+-exchanging ATPase [K01544; EC 7.2.2.19]
- LOC110195881 (110195881): non-gastric H+/K+-exchanging ATPase [K01544; EC 7.2.2.19]
- LOC110195885 (110195885): non-gastric H+/K+-exchanging ATPase [K01544; EC 7.2.2.19]
- UQCRB (110195910): ubiquinol-cytochrome c reductase subunit 7 [K00417]
- ATP6V0E1 (110196075): V-type proton ATPase subunit e 1 [K02153]
- COX6C (110196119): cytochrome c oxidase subunit 6c [K02268]
- NDUFA13 (110196178): NADH dehydrogenase [ubiquinone] 1 alpha subcomplex subunit 13 [K11353]
- ATP6V1B2 (110196393): V-type proton ATPase subunit B, brain isoform [K02147]
- 110196432: NADH dehydrogenase (ubiquinone) 1 alpha subcomplex subunit 1 [K03945]
- ATP6V1C1 (110196447): V-type proton ATPase subunit C 1 [K02148]
- 110196488: F-type H+-transporting ATPase subunit c [K02128]
- ATP6V0D2 (110196741): V-type proton ATPase subunit d 2 isoform X1 [K02146]
- ATP6V0A2 (110196835): V-type proton ATPase 116 kDa subunit a [K02154]
- NDUFB3 (110197231): NADH dehydrogenase [ubiquinone] 1 beta subcomplex subunit 3 [K03959]
- NDUFA11 (110197455): NADH dehydrogenase [ubiquinone] 1 alpha subcomplex subunit 11 [K03956]
- ATP6V1G3 (110197695): V-type proton ATPase subunit G 3 [K02152]
- ATP6V0A1 (110198367): V-type proton ATPase 116 kDa subunit a isoform X1 [K02154]
- NDUFA10 (110198841): NADH dehydrogenase [ubiquinone] 1 alpha subcomplex subunit 10, mitochondrial [K03954]
- 110198946: NADH dehydrogenase (ubiquinone) Fe-S protein 6 [K03939]
- LHPP (110198961): phospholysine phosphohistidine inorganic pyrophosphate phosphatase isoform X1 [K11725; EC 3.6.1.1, 3.1.3.-]
- NDUFV3 (110199159): NADH dehydrogenase [ubiquinone] flavoprotein 3, mitochondrial [K03944]
- ATP6V1G2 (110199297): V-type proton ATPase subunit G 2 isoform X1 [K02152]
- PPA2 (110199793): inorganic pyrophosphatase 2, mitochondrial isoform X1 [K01507; EC 3.6.1.1]
- NDUFA1 (110200038): NADH dehydrogenase [ubiquinone] 1 alpha subcomplex subunit 1 [K03945]
- PPA1 (110200061): inorganic pyrophosphatase [K01507; EC 3.6.1.1]
- ATP6V0B (110200235): V-type proton ATPase 21 kDa proteolipid subunit [K03661]
- ATP6AP1 (110200350): V-type proton ATPase subunit S1 [K03662]
- NDUFB6 (110200844): NADH dehydrogenase [ubiquinone] 1 beta subcomplex subunit 6 [K03962]
- NDUFS6 (110201212): LOW QUALITY PROTEIN: NADH dehydrogenase [ubiquinone] iron-sulfur protein 6, mitochondrial [K03939]
- 110201223: ubiquinol-cytochrome c reductase subunit 9 [K00419]
- ATP4A (110201386): potassium-transporting ATPase alpha chain 1 [K01542; EC 7.2.2.19]
- ATP6V0E2 (110201968): V-type proton ATPase subunit e 2 [K02153]
- COX6B1 (110202014): cytochrome c oxidase subunit 6b [K02267]
- 110202023: cytochrome c oxidase subunit 7a [K02270]
- 110202034: cytochrome c oxidase subunit 7a [K02270]
- NDUFA7 (110202106): NADH dehydrogenase [ubiquinone] 1 alpha subcomplex subunit 7 [K03951]
- 110203137: cytochrome c [K08738]
- NDUFB7 (110203437): NADH dehydrogenase [ubiquinone] 1 beta subcomplex subunit 7 [K03963]
- NDUFB1 (110204385): NADH dehydrogenase [ubiquinone] 1 beta subcomplex subunit 1 [K03957]
- NDUFB5 (110204606): NADH dehydrogenase [ubiquinone] 1 beta subcomplex subunit 5, mitochondrial [K03961]
- ATP5F1E (110205157): ATP synthase subunit epsilon, mitochondrial [K02135]
- NDUFA6 (110205861): NADH dehydrogenase [ubiquinone] 1 alpha subcomplex subunit 6 [K03950]
- NDUFS5 (110206320): NADH dehydrogenase [ubiquinone] iron-sulfur protein 5 [K03938]
- COX5B (110206557): cytochrome c oxidase subunit 5b [K02265]
- ATP5MG (110207191): ATP synthase subunit g, mitochondrial [K02140]
- 110207206: V-type H+-transporting ATPase 16kDa proteolipid subunit [K02155]
- UQCRFS1 (110207439): ubiquinol-cytochrome c reductase iron-sulfur subunit [K00411; EC 7.1.1.8]
- ATP5F1A (110207966): ATP synthase subunit alpha, mitochondrial [K02132]
- COX17 (110208071): cytochrome c oxidase assembly protein subunit 17 [K02260]
- NDUFB4 (110208079): NADH dehydrogenase [ubiquinone] 1 beta subcomplex subunit 4 [K03960]
- 110208420: F-type H+-transporting ATPase subunit O [K02137]
- UQCRH (110209299): ubiquinol-cytochrome c reductase subunit 6 [K00416]
- COX4I1 (110210342): cytochrome c oxidase subunit 4 [K02263]
- ATP6V0D1 (110210409): V-type proton ATPase subunit d 1 [K02146]
- ATP5F1B (110210947): LOW QUALITY PROTEIN: ATP synthase subunit beta, mitochondrial [K02133; EC 7.1.2.2]
- COXFA4L2 (110210967): NADH dehydrogenase [ubiquinone] 1 alpha subcomplex subunit 4-like 2 [K03948]
- ATP6V1G1 (110211372): V-type proton ATPase subunit G 1 [K02152]
- COX4I2 (110211413): cytochrome c oxidase subunit 4 [K02263]
- ATP5MC3 (110211591): ATP synthase F(0) complex subunit C3, mitochondrial isoform X1 [K02128]
- UQCRQ (110211695): ubiquinol-cytochrome c reductase subunit 8 [K00418]
- COX11 (110212095): cytochrome c oxidase assembly protein subunit 11 [K02258]
- 110212359: V-type H+-transporting ATPase 16kDa proteolipid subunit [K02155]
- ATP6V1C2 (110212619): LOW QUALITY PROTEIN: V-type proton ATPase subunit C 2 [K02148]
- CYCS (110213139): cytochrome c [K08738]
- 110213343: NADH dehydrogenase (ubiquinone) Fe-S protein 4 [K03937]
- 110213720: F-type H+-transporting ATPase subunit 6 [K02131]
- COX5A (110213939): cytochrome c oxidase subunit 5a [K02264]
- CYC1 (110214368): ubiquinol-cytochrome c reductase cytochrome c1 subunit [K00413]
- NDUFAB1 (110214596): acyl carrier protein, mitochondrial [K03955]
- ATP5PF (110214797): ATP synthase-coupling factor 6, mitochondrial [K02131]
- ATP5PO (110214903): ATP synthase subunit O, mitochondrial [K02137]
- UQCR10 (110215249): ubiquinol-cytochrome c reductase subunit 9 [K00419]
- COX15 (110215471): heme a synthase [K02259; EC 1.17.99.9]
- ATP5MC1 (110215697): ATP synthase F(0) complex subunit C1, mitochondrial [K02128]
- NDUFB2 (110216136): NADH dehydrogenase [ubiquinone] 1 beta subcomplex subunit 2, mitochondrial [K03958]
- NDUFS4 (110216203): NADH dehydrogenase [ubiquinone] iron-sulfur protein 4, mitochondrial [K03937]
- ATP6V0A4 (110216320): V-type proton ATPase 116 kDa subunit a [K02154]
- UQCRC1 (110217023): ubiquinol-cytochrome c reductase core subunit 1 [K00414]
- NDUFB11 (110217509): LOW QUALITY PROTEIN: NADH dehydrogenase [ubiquinone] 1 beta subcomplex subunit 11, mitochondrial [K11351]
- COXFA4 (110217602): cytochrome c oxidase subunit NDUFA4 [K03948]
- COX7A2 (110217707): cytochrome c oxidase subunit 7a [K02270]
- 110218003: cytochrome c [K08738]
- ATP6V1B1 (110218379): V-type proton ATPase subunit B, kidney isoform [K02147]
- 110218411: cytochrome c [K08738]
- COX7A2L (110218562): cytochrome c oxidase subunit 7a [K02270]
- ATP5PB (110218711): ATP synthase F(0) complex subunit B1, mitochondrial [K02127]
- ATP6V1E1 (110218717): V-type proton ATPase subunit E 1 [K02150]
- NDUFA9 (110218727): NADH dehydrogenase [ubiquinone] 1 alpha subcomplex subunit 9, mitochondrial [K03953]
- ATP6V1F (110219229): LOW QUALITY PROTEIN: V-type proton ATPase subunit F [K02151]
- ATP5PD (110219280): ATP synthase subunit d, mitochondrial [K02138]
- NDUFA3 (110219908): NADH dehydrogenase [ubiquinone] 1 alpha subcomplex subunit 3 [K03947]
- COX6B2 (110219939): cytochrome c oxidase subunit 6b [K02267]
- COX6A2 (110220457): cytochrome c oxidase subunit 6a [K02266]
- ATP6V1D (110220600): V-type proton ATPase subunit D [K02149]
- NDUFA2 (110220951): NADH dehydrogenase [ubiquinone] 1 alpha subcomplex subunit 2 [K03946]
- ATP6V1H (110221361): V-type proton ATPase subunit H isoform X1 [K02144]
- ATP6V0C (110221580): V-type proton ATPase 16 kDa proteolipid subunit [K02155]
- NDUFA12 (110221795): NADH dehydrogenase [ubiquinone] 1 alpha subcomplex subunit 12 [K11352]
- 110221912: cytochrome c oxidase subunit 5b [K02265]
- NDUFB10 (110222053): NADH dehydrogenase [ubiquinone] 1 beta subcomplex subunit 10 [K03966]
- ATP6V1A (110222274): LOW QUALITY PROTEIN: V-type proton ATPase catalytic subunit A [K02145; EC 7.1.2.2]
- 110222488: V-type H+-transporting ATPase 16kDa proteolipid subunit [K02155]
- COX6A1 (110222749): cytochrome c oxidase subunit 6a [K02266]
- COX7C (110222825): cytochrome c oxidase subunit 7c [K02272]
- ATP5MF (110223179): ATP synthase subunit f, mitochondrial [K02130]
- UQCR11 (110223452): ubiquinol-cytochrome c reductase subunit 10 [K00420]
- ATP5F1D (110223475): ATP synthase subunit delta, mitochondrial [K02134]
- COX8A (110223582): cytochrome c oxidase subunit 8 [K02273]
- ATP6 (4108294): ATP synthase F0 subunit 6 [K02126]
- ATP8 (4108295): ATP synthase F0 subunit 8 [K02125]
- COX1 (4108296): cytochrome c oxidase subunit I [K02256; EC 7.1.1.9]
- COX2 (4108297): cytochrome c oxidase subunit II [K02261]
- COX3 (4108298): cytochrome c oxidase subunit III [K02262]
- CYTB (4108299): cytochrome b [K00412]

Compounds on the reference map, across all species
H2O; ATP; NAD+; NADH; Oxygen; ADP; Orthophosphate; Diphosphate; Succinate; H+; Fumarate; Triphosphate

This pathway is Oxidative phosphorylation - Phascolarctos cinereus (koala).
KEGG pathway pcw00190
Class: Metabolism > Energy metabolism

Modules complete in this genome
- NADH:ubiquinone oxidoreductase, mitochondria (M00142)
- NADH dehydrogenase (ubiquinone) Fe-S protein/flavoprotein complex, mitochondria (M00143)
- NADH dehydrogenase (ubiquinone) 1 alpha subcomplex (M00146)
- Cytochrome bc1 complex respiratory unit (M00151)
- Cytochrome bc1 complex (M00152)
- Cytochrome c oxidase (M00154)
- V-type ATPase, eukaryotes (M00160)
